Organism: Tribolium castaneum. Proteins placed by automatic annotation (unreviewed entries).

Sub-pathway: isocitrate from oxaloacetate
Step 1 of 2: citrate synthase (unknown stereospecificity) (EC 2.3.3.16); citrate (Si)-synthase (EC 2.3.3.1). Genes: AUGUSTUS-3.0.2_13214 (TcasGA2_TC013214, D6WMM4), AUGUSTUS-3.0.2_33195 (TcasGA2_TC033195, A0A139WHG4)
  oxaloacetate + acetyl-CoA + H2O = citrate + CoA + H(+) [RHEA:16845]
Step 2 of 2: aconitate hydratase (EC 4.2.1.3). Genes: AUGUSTUS-3.0.2_05725 (TcasGA2_TC005725, D6WWL1)
  citrate = D-threo-isocitrate [RHEA:10336]

Sub-pathway: succinate from succinyl-CoA (ligase route)
Step 1 of 1: succinate--CoA ligase (ADP-forming) (EC 6.2.1.5); succinate--CoA ligase (GDP-forming) (EC 6.2.1.4). Genes: AUGUSTUS-3.0.2_04730 (TcasGA2_TC004730, D6W7D6), AUGUSTUS-3.0.2_13859 (TcasGA2_TC013859, D6WNP7), AUGUSTUS-3.0.2_10157 (TcasGA2_TC010157, D6WT35)
  succinate + ATP + CoA = succinyl-CoA + ADP + phosphate [RHEA:17661]
  GTP + succinate + CoA = succinyl-CoA + GDP + phosphate [RHEA:22120]
Step 1 of 1: succinate--CoA ligase (GDP-forming) (EC 6.2.1.4). Genes: AUGUSTUS-3.0.2_05166 (TcasGA2_TC005166, D6W7F8)
  GTP + succinate + CoA = succinyl-CoA + GDP + phosphate [RHEA:22120]

Sub-pathway: fumarate from succinate (eukaryal route)
Step 1 of 1: succinate dehydrogenase (EC 1.3.5.1). Genes: AUGUSTUS-3.0.2_07374 (TcasGA2_TC007374, D1ZZZ1), AUGUSTUS-3.0.2_14418 (TcasGA2_TC014418, D6WLV5), AUGUSTUS-3.0.2_06271 (TcasGA2_TC006271, D6WVS3), AUGUSTUS-3.0.2_11988 (TcasGA2_TC011988, D6X2Q0)
  a quinone + succinate = fumarate + a quinol [RHEA:40523]

Not placed at a step:
Other members. Genes: AUGUSTUS-3.0.2_13056 (TcasGA2_TC013056, D6WJB5)

Pathway: tricarboxylic acid cycle (carbohydrate metabolism) in Tribolium castaneum.
